A KEGG organism pathway
Organism: Lentilactobacillus terminaliae (Prokaryotes > Bacteria > Bacilli > Lentilactobacillus)
Projected from a reference pathway through KEGG orthologs, so not all of it need apply to this organism.
Only part of this genome's gene assignments is listed here.

## Interactions and regulation (reference wiring, genes placed by orthology)
Key: -> activation, -| inhibition, => induced expression, =| repressed expression, --- binding, -+- dissociation, ..> indirect effect, -/- lost interaction, ... state change.
Orthophosphate is linked to the complex of pstB + pstA + pstC (relation type not given)
L-Aspartate/L-Glutamate/L-Glutamine is linked to O0236_002135 [peb1B] (relation type not given)
Spermidine/Putrescine is linked to O0236_001620 [potB] (relation type not given)
L-Cystine is linked to the complex of O0236_000220 [tcyC] + O0236_000215 [tcyA] (relation type not given)
L-Valine/L-Leucine/L-Isoleucine is linked to O0236_002380 [livK] (relation type not given)
D-Methionine is linked to O0236_007070 [metI] (relation type not given)
Oligopeptide is linked to the complex of O0236_002170 [oppF] + opp3b (relation type not given)

## Genes
O0236_002380: ABC transporter substrate-binding protein [K01999]
pstB (O0236_003980): phosphate ABC transporter ATP-binding protein PstB [K02036; EC 7.3.2.1]
pstC (O0236_003965): phosphate transport system permease protein [K02037]
pstA (O0236_003970): phosphate transport system permease protein [K02038]
O0236_007070: methionine ABC transporter permease [K02072]
O0236_000215: transporter substrate-binding domain-containing protein [K02424]
rbsD (O0236_000665): D-ribose pyranase [K06726; EC 5.4.99.62]
O0236_000220: amino acid ABC transporter ATP-binding protein [K10010; EC 7.4.2.1]
O0236_002135: amino acid ABC transporter permease [K10040]
O0236_002170: ABC transporter ATP-binding protein [K10823]
O0236_001620: ABC transporter permease [K11071]
opp3b (O0236_002155): oligopeptide transport system permease protein [K15581]
O0236_001660: ABC transporter ATP-binding protein [K18887]
abc-f (O0236_009695): lincosamide and streptogramin A transport system ATP-binding/permease protein [K19350]

This pathway is ABC transporters - Lentilactobacillus terminaliae.
KEGG pathway ltm02010
Class: Environmental Information Processing > Membrane transport
